A KEGG organism pathway
Organism: Streptomyces alfalfae (Prokaryotes > Bacteria > Actinomycetota > Streptomyces)
Projected from a reference pathway through KEGG orthologs, so not all of it need apply to this organism.

Reactions
  2-Hydroxy-5-methyl-1-naphthoate => 2,7-Dihydroxy-5-methyl-1-naphthoate. 2-Hydroxy-5-methyl-1-naphthoate + 2 Reduced ferredoxin + 2 H+ + Oxygen <=> 2,7-Dihydroxy-5-methyl-1-naphthoate + 2 Oxidized ferredoxin + H2O (R10796, EC 1.14.15.31). Catalysed by 2-hydroxy-5-methyl-1-naphthoate 7-hydroxylase: A7J05_00560, A7J05_19955, A7J05_33655, A7J05_36175.
  (S)-beta-Tyrosyl-[pcp] => (S)-3-Chloro-beta-tyrosyl-[pcp]. (S)-beta-Tyrosyl-[pcp] + FADH2 + Cl- + Oxygen + H+ <=> (S)-3-Chloro-beta-tyrosyl-[pcp] + FAD + 2 H2O (R11368, EC 1.14.19.-). Catalysed by flavin reductase: A7J05_13365.
  Malonyl-CoA => 6-Methylsalicylate. Acetyl-CoA + 3 Malonyl-CoA + NADPH + H+ <=> 6-Methylsalicylate + 4 CoA + 3 CO2 + NADP+ + H2O (R07253, EC 2.3.1.165). Catalysed by 6-methylsalicylic acid synthase: A7J05_07935.
  (R)-2-Aza-beta-tyrosyl-[pcp] => (R)-2-Aza-3-chloro-beta-tyrosyl-[pcp]. (R)-2-Aza-beta-tyrosyl-[pcp] + FADH2 + Cl- + Oxygen + H+ <=> (R)-2-Aza-3-chloro-beta-tyrosyl-[pcp] + FAD + 2 H2O (R11393, EC 1.14.19.-). Catalysed by flavin reductase: A7J05_13365.
  NDP-2-amino-4-oxo-2,6-dideoxy-D-galactose <=> NDP-2-amino-2,6-dideoxy-D-galactose (R11433). Catalysed by NDP-hexose 4-ketoreductase: A7J05_08860, A7J05_12850.

Other genes on the map
  A7J05_02115: epoxide hydrolase [K21159]
  A7J05_34560: epoxide hydrolase [K21159]

Compounds on the reference map, across all species
L-Tyrosine; Malonyl-CoA; Chorismate; D-Mannose 1-phosphate; 6-Methylsalicylate; C-1027 Chromophore; Aromatized C-1027 chromophore; dTDP-4-dimethylamino-4,6-dideoxy-5-C-methyl-D-allose; 3,4-Dihydro-7-methoxy-2-methylene-3-oxo-2H-1,4-benzoxazine-5-carbonyl-CoA; (S)-3-Chloro-4,5-dihydroxy-beta-phenylalanyl-[pcp]; 3,4-Dihydro-7-methoxy-2-methylene-3-oxo-2H-1,4-benzoxazine-5-carboxylic acid; Calicheamicin gamma(1)I; Neocarzinostatin chromophore; 2-Amino-2-deoxyisochorismate; 3-(1-Carboxyvinyloxy)anthranilate; (S)-3-Chloro-beta-tyrosyl-[pcp]; 2-Hydroxy-7-methoxy-5-methyl-1-naphthoate; 2-Hydroxy-7-methoxy-5-methyl-1-naphthoyl-CoA; 2-Hydroxy-5-methyl-1-naphthoate; 2,7-Dihydroxy-5-methyl-1-naphthoate; Maduropeptin chromophore; Kedarcidin chromophore; 3,4-Dihydro-2-methylene-3-oxo-2H-1,4-benzoxazine-5-carboxylate; 3,4-Dihydro-7-hydroxy-2-methylene-3-oxo-2H-1,4-benzoxazine-5-carboxylate; (S)-beta-Tyrosine; (S)-beta-Tyrosyl-[pcp]; 3-(4-Hydroxyphenyl)-3-oxopropanoyl-[pcp]; 6-Methylsalicylyl-CoA; 3,6-Dimethylsalicylyl-CoA; NDP-D-mannose; NDP-4-oxo-6-deoxy-D-mannose; NDP-2,6-dideoxy-D-glycero-hex-2-enos-4-ulose; NDP-2-amino-4-oxo-2,6-dideoxy-D-galactose; NDP-2-amino-2,6-dideoxy-D-galactose; NDP-2-methylamino-2,6-dideoxy-D-galactose; 3,6,8-Trihydroxy-2-naphthoate; 3,6,7,8-Tetrahydroxy-2-naphthoate; 3-Hydroxy-6,7,8-trimethoxy-2-naphthoate; 3-Hydroxy-7,8-dimethoxy-6-isopropoxy-2-naphthoate; 3-Hydroxy-7,8-dimethoxy-6-isopropoxy-2-naphthoyl-CoA; Azatyrosine; (R)-2-Aza-beta-tyrosine; (R)-2-Aza-beta-tyrosyl-[pcp]; (R)-2-Aza-3-chloro-beta-tyrosyl-[pcp]; Calicheamicinone; Calicheamicin T0; 4-Deoxy-4-thio-alpha-D-digitoxosyl-calicheamicin T0; Calicheamicin PsAg; Calicheamicin alpha1(I); Calicheamicin alpha3(I); Orsellinate-[acp]; 2-Methoxyorsellinate-[acp]; 5-Iodo-2-methoxyorsellinate-[acp]; 3-Hydroxy-5-iodo-2-methoxyorsellinate-[acp]; 5-Iodo-2,3-dimethoxyorsellinate-[acp]; dTDP-4-hydroxyamino-4,6-dideoxy-alpha-D-glucose; dTDP-4-deoxy-4-thio-alpha-D-digitoxose; dTDP-3-O-methyl-beta-L-rhamnose; dTDP-4-ethylamino-3-O-methyl-2,4-dideoxy-L-threo-pentopyranose; 3-Hydroxyhexadeca-4,6,8,10,12,14-hexaenoyl-[acp]; 1,3,5,7,9,11,13-Pentadecaheptaene; 3-(2-Chloro-3-hydroxy-4-methoxyphenyl)-3-hydroxypropanoyl-[pcp]; dTDP-madurosamine

Name of this pathway: Biosynthesis of enediyne antibiotics - Streptomyces alfalfae
KEGG pathway ssia01059
Class: Metabolism > Metabolism of terpenoids and polyketides

Enediyne natural products are potent antitumor antibiotics produced by a variety of Actinomycetes. Enediyne has a unique structure consisting of three building blocks: aromatic, sugar and enediyne core. The enediyne core contains two acetylenic groups conjugated to a double bond in a 9- or 10-membered ring, and it is synthesized by an iterative type I polyketide synthase and other tailoring proteins. The 10-membered enediyne such as calicheamicin also contains an allylic trisulfide group, which acts as a trigger for diradical formation. This diagram shows the biosynthesis of C-1027, maduropeptin, neocarzinostatin, kedarcidin and calicheamicin. Some aromatic moieties are synthesized via iterative type I polyketide synthases, and others are derived from chorismate and aromatic amino acids such as tyrosine and azatyrosine. Finally, the aromatic and sugar building blocks are attached to the enediyne core by acyltransferases, condensation enzymes and glucosyltransferases.

Related pathways
  Phenylalanine, tyrosine and tryptophan biosynthesis; Polyketide sugar unit biosynthesis; Pyruvate metabolism
